Organism: Maribacter litoralis. Proteins placed by automatic annotation (unreviewed entries).

Sub-pathway: L-histidine from 5-phospho-alpha-D-ribose 1-diphosphate
Step 1 of 9: ATP phosphoribosyltransferase (EC 2.4.2.17). Genes: hisG (MARI151_60301, A0A653WN20)
  1-(5-phospho-beta-D-ribosyl)-ATP + diphosphate = 5-phospho-alpha-D-ribose 1-diphosphate + ATP [RHEA:18473]
Step 3 of 9: phosphoribosyl-AMP cyclohydrolase (EC 3.5.4.19); phosphoribosyl-ATP diphosphatase (EC 3.6.1.31). Genes: hisI (MARI151_60310, A0A653X613)
  1-(5-phospho-beta-D-ribosyl)-5'-AMP + H2O = 1-(5-phospho-beta-D-ribosyl)-5-[(5-phospho-beta-D-ribosylamino)methylideneamino]imidazole-4-carboxamide [RHEA:20049]
  1-(5-phospho-beta-D-ribosyl)-ATP + H2O = 1-(5-phospho-beta-D-ribosyl)-5'-AMP + diphosphate + H(+) [RHEA:22828]
Step 4 of 9: 1-(5-phosphoribosyl)-5-[(5-phosphoribosylamino)methylideneamino]imidazole-4-carboxamide isomerase (EC 5.3.1.16). Genes: hisA (MARI151_60307, A0A653WQ26)
  1-(5-phospho-beta-D-ribosyl)-5-[(5-phospho-beta-D-ribosylamino)methylideneamino]imidazole-4-carboxamide = 5-[(5-phospho-1-deoxy-D-ribulos-1-ylimino)methylamino]-1-(5-phospho-beta-D-ribosyl)imidazole-4-carboxamide [RHEA:15469]
Step 5 of 9: imidazole glycerol-phosphate synthase (EC 4.3.2.10). Genes: hisF (MARI151_60309, A0A653WN64)
  5-[(5-phospho-1-deoxy-D-ribulos-1-ylimino)methylamino]-1-(5-phospho-beta-D-ribosyl)imidazole-4-carboxamide + L-glutamine = D-erythro-1-(imidazol-4-yl)glycerol 3-phosphate + 5-amino-1-(5-phospho-beta-D-ribosyl)imidazole-4-carboxamide + L-glutamate + H(+) [RHEA:24793]
Step 5 of 9: imidazole glycerol-phosphate synthase (EC 4.3.2.10); glutaminase (EC 3.5.1.2). Genes: hisH (MARI151_60305, A0A653X1A2)
  5-[(5-phospho-1-deoxy-D-ribulos-1-ylimino)methylamino]-1-(5-phospho-beta-D-ribosyl)imidazole-4-carboxamide + L-glutamine = D-erythro-1-(imidazol-4-yl)glycerol 3-phosphate + 5-amino-1-(5-phospho-beta-D-ribosyl)imidazole-4-carboxamide + L-glutamate + H(+) [RHEA:24793]
  L-glutamine + H2O = L-glutamate + NH4(+) [RHEA:15889]
Step 6 of 9: imidazoleglycerol-phosphate dehydratase (EC 4.2.1.19); histidinol-phosphatase (EC 3.1.3.15). Genes: hisB (MARI151_60304, A0A653WMT1)
  D-erythro-1-(imidazol-4-yl)glycerol 3-phosphate = 3-(imidazol-4-yl)-2-oxopropyl phosphate + H2O [RHEA:11040]
  L-histidinol phosphate + H2O = L-histidinol + phosphate [RHEA:14465]
Step 7 of 9: histidinol-phosphate transaminase (EC 2.6.1.9). Genes: hisC (MARI151_60303, A0A653WM92)
  L-histidinol phosphate + 2-oxoglutarate = 3-(imidazol-4-yl)-2-oxopropyl phosphate + L-glutamate [RHEA:23744]
Step 9 of 9: histidinol dehydrogenase (EC 1.1.1.23). Genes: hisD (MARI151_60302, A0A653X546)
  L-histidinol + 2 NAD(+) + H2O = L-histidine + 2 NADH + 3 H(+) [RHEA:20641]

Pathway: L-histidine biosynthesis (amino-acid biosynthesis) in Maribacter litoralis.
